Organism: Eudyptes sclateri. Proteins placed by automatic annotation (unreviewed entries).

Other members. Genes: PAPSS1 (FQV14_0007342, A0A8J4JG18), PAPSS2 (FQV14_0011399, A0A8J4N5A6)

Pathway: sulfate assimilation (sulfur metabolism) in Eudyptes sclateri.
